superpathway of L-lysine, L-threonine and L-methionine biosynthesis II

Organism: Arabidopsis halleri
Source: AhalleriCyc enzyme list, placed on PMN pathways by enzyme name (computationally predicted pathway/genome database)

Reaction steps:
[L-homoserine biosynthesis]
1. L-aspartate + ATP => L-aspartyl-4-phosphate + ADP (EC 2.7.2.4; ASPARTATEKIN-RXN)
   enzyme: aspartate kinase, encoded by Ah7G22790, Ah1G36300, Ah6G15090
2. L-aspartyl-4-phosphate + NADPH + H+ <=> L-aspartate 4-semialdehyde + phosphate + NADP+ (EC 1.2.1.11; ASPARTATE-SEMIALDEHYDE-DEHYDROGENASE-RXN)
   enzyme: aspartate-semialdehyde dehydrogenase, encoded by Ah1G17030
3. L-aspartate 4-semialdehyde + NAD(P)H + H+ => L-homoserine + NAD(P)+ (EC 1.1.1.3; HOMOSERDEHYDROG-RXN)
   enzyme: homoserine dehydrogenase, encoded by Ah6G23150, Ah7G22790, Ah1G36300
[L-methionine biosynthesis II (plants)]
4. L-homoserine + ATP => H+ + O-phospho-L-homoserine + ADP (EC 2.7.1.39; HOMOSERKIN-RXN)
   enzyme: homoserine kinase, encoded by Ah3G44970
5. L-cysteine + O-phospho-L-homoserine => L-cystathionine + phosphate (EC 2.5.1.48; CYSPH-RXN)
   no enzyme is linked to this step in the database
6. L-cystathionine => 2-aminoprop-2-enoate + L-homocysteine (EC 4.4.1.8; RXN-15131)
   no enzyme is linked to this step in the database
7. 2-aminoprop-2-enoate => 2-iminopropanoate (RXN-15124; spontaneous)
8. 2-iminopropanoate + H2O => pyruvate + ammonium (EC 3.5.99.10; RXN-15127; spontaneous)
   enzyme: 2-iminopropanoate deaminase, encoded by Ah3G24770
9. 5-methyltetrahydropteroyl tri-L-glutamate + L-homocysteine => tetrahydropteroyl tri-L-glutamate + L-methionine (EC 2.1.1.14; HOMOCYSMET-RXN)
   enzyme: cobalamin-independent homocysteine transmethylase, encoded by Ah6G19590, Ah6G23090, Ah3G04580
   follows step 6
[L-lysine biosynthesis VI]
10. pyruvate + L-aspartate 4-semialdehyde => (2S,4S)-4-hydroxy-2,3,4,5-tetrahydrodipicolinate + H2O + H+ (EC 4.3.3.7; DIHYDRODIPICSYN-RXN)
   enzyme: 4-hydroxy-tetrahydrodipicolinate synthase, encoded by Ah4G34870, Ah5G32420
   follows step 2
11. (2S,4S)-4-hydroxy-2,3,4,5-tetrahydrodipicolinate + NAD(P)H + H+ => (S)-2,3,4,5-tetrahydrodipicolinate + NAD(P)+ + H2O (EC 1.17.1.8; RXN-14014)
   enzyme: 4-hydroxy-tetrahydrodipicolinate reductase, encoded by Ah4G32970, Ah5G31160, Ah8G16520
12. (S)-2,3,4,5-tetrahydrodipicolinate + L-glutamate + H2O + H+ <=> L,L-diaminopimelate + 2-oxoglutarate (EC 2.6.1.83; RXN-7737)
   enzyme: L,L-diaminopimelate aminotransferase, encoded by Ah7G05620, Ah3G35640
13. L,L-diaminopimelate => meso-diaminopimelate (EC 5.1.1.7; DIAMINOPIMEPIM-RXN)
   enzyme: diaminopimelate epimerase, encoded by Ah5G23550
14. meso-diaminopimelate + H+ => L-lysine + CO2 (EC 4.1.1.20; DIAMINOPIMDECARB-RXN)
   enzyme: diaminopimelate decarboxylase, encoded by Ah3G16940, Ah6G13000
[L-threonine biosynthesis]
15. O-phospho-L-homoserine + H2O => phosphate + L-threonine (EC 4.2.3.1; THRESYN-RXN)
   enzyme: threonine synthase, encoded by Ah7G10400
   follows step 4

Genes (21): Ah7G22790, Ah1G36300, Ah6G15090, Ah1G17030, Ah6G23150, Ah3G44970, Ah3G24770, Ah6G19590, Ah6G23090, Ah3G04580, Ah4G34870, Ah5G32420, Ah4G32970, Ah5G31160, Ah8G16520, Ah7G05620, Ah3G35640, Ah5G23550, Ah3G16940, Ah6G13000, Ah7G10400

Identifier: PWY-724
Pathway class: Amino Acid Biosynthesis
Sub-pathways: L-lysine biosynthesis VI; L-homoserine biosynthesis; L-methionine biosynthesis II (plants); L-threonine biosynthesis
Evidence in the reference record: computational

Summary (from the reference record of this pathway):
Summary from MetaCyc: Unlike the microbial aspartate superpathway where O-succinyl-homoserine is the intermediate for methionine biosynthesis from homoserine whereas O-phospho-homoserine is the intermediate for threonine biosynthesis (see superpathway of L-lysine, L-threonine and L-methionine biosynthesis I), plants utilize O-phospho-homoserine for the synthesis of both methionine and threonine. Thus in the plant aspartate superpathway O-phospho-homoserine is the branching point for methione and threonine biosynthesis, whereas in the microbial super pathway homoserine is the branching point.
